# PLCXD2
Organism: Homo sapiens
Evidence: text mining, prediction, high-throughput screens or automatic expansion of pathway diagrams; not curated as such by hand
Identifier: Q0VAA5
Protein name: PI-PLC X domain-containing protein 2

Text-mined or predicted regulation:
1. Transcription factors without a cited paper, each regulates transcription of PLCXD2: CTCF, ETS1, GATA2, GATA3, HNF4A, STAT1, TAL1, TFAP2C [PAZAR, DoRothEA confidence D]; LYL1 [ReMap, DoRothEA confidence D]